One subsystem of EMBL GEMs Acidovorax radicis N35, a genome-scale metabolic model of Acidovorax radicis N35: 3 reactions and 2 genes.
The model file names no subsystems; reactions are grouped by the subsystem or pathway that their identifiers have in BiGG, VMH, KEGG or MetaCyc, so a group may be only a fragment of its pathway.

1. Dihydropyrimidinase (5,6-dihydrouracil), EC 3.5.2.2
   5,6-dihydrouracil + H2O => H+ + N-Carbamoyl-beta-alanine  (cytosol)

2. B-ureidopropionase, EC 3.5.1.6
   2 H+ + H2O + N-Carbamoyl-beta-alanine => Beta-Alanine + CO2 + Ammonium  (cytosol)
   Genes: WP_010462181.1

3. Dihydrouracil dehydrogenase (NADP), EC 1.3.1.2
   5,6-dihydrouracil + NADP+ <=> H+ + NADPH + Uracil  (cytosol)
   Genes: WP_010462186.1

Genes: WP_010462186.1, WP_010462181.1

Subsystem: Pyrimidine catabolism